CDP-diacylglycerol biosynthesis in Anopheles epiroticus

Class: Phospholipid metabolism. Proteins placed by automatic annotation (unreviewed entries).

Sub-pathway: CDP-diacylglycerol from sn-glycerol 3-phosphate
Step 3 of 3: phosphatidate cytidylyltransferase (EC 2.7.7.41). Genes: AEPI004873 (A0A182PD68), AEPI005049 (A0A182PDP4)
  a 1,2-diacyl-sn-glycero-3-phosphate + CTP + H(+) = a CDP-1,2-diacyl-sn-glycerol + diphosphate [RHEA:16229]
